L-histidine degradation into L-glutamate in Streptomyces echinatus

Class: Amino-acid degradation. Proteins placed by automatic annotation (unreviewed entries).

Sub-pathway: N-formimidoyl-L-glutamate from L-histidine
Step 1 of 3: histidine ammonia-lyase (EC 4.3.1.3). Genes: hutH (FHS34_003000, A0A7W9UQL0)
  L-histidine = trans-urocanate + NH4(+) [RHEA:21232]
Step 2 of 3: urocanate hydratase (EC 4.2.1.49). Genes: hutU (FHS34_003536, A0A7W9PU73)
  4-imidazolone-5-propanoate = trans-urocanate + H2O [RHEA:13101]
Step 3 of 3: imidazolonepropionase (EC 3.5.2.7). Genes: hutI (FHS34_003539, A0A7W9PUE8)
  4-imidazolone-5-propanoate + H2O = N-formimidoyl-L-glutamate [RHEA:23660]
